Organism: Stenotrophomonas ginsengisoli. Proteins placed by automatic annotation (unreviewed entries).

Sub-pathway: D-ribose 5-phosphate from beta-D-ribopyranose
Step 2 of 2: ribokinase (EC 2.7.1.15). Genes: rbsK (ABB30_10620, A0A0R0D1A8)
  D-ribose + ATP = D-ribose 5-phosphate + ADP + H(+) [RHEA:13697]

Pathway: D-ribose degradation (carbohydrate metabolism) in Stenotrophomonas ginsengisoli.
